7-cyano-7-deazaguanine biosynthesis in Pseudarthrobacter siccitolerans

Class: Purine metabolism. Proteins placed by automatic annotation (unreviewed entries).

Member: 6-carboxytetrahydropterin synthase (EC 4.1.2.50). Genes: ARTSIC4J27_3501 (A0A024H6M1)
  7,8-dihydroneopterin 3'-triphosphate + H2O = 6-carboxy-5,6,7,8-tetrahydropterin + triphosphate + acetaldehyde + 2 H(+) [RHEA:27966]
